Fatty Acid Degradation in Peterkaempfera bronchialis
Subsystem of 2126346.6 (emmamglass/ProbioticsAndWomensHealth), a genome-scale metabolic model of Peterkaempfera bronchialis. It holds 11 reactions and 65 genes.
The model file names no subsystems; reactions are grouped by the subsystem or pathway that their identifiers have in BiGG, VMH, KEGG or MetaCyc, so a group may be only a fragment of its pathway.
Identifiers like sld:T261_1742 are KEGG genes, often of other species, which seem to stand in for this genome's matching genes.

1. Butanoyl-CoA:oxygen 2-oxidoreductase (rxn31412_c), EC 1.3.3.6, 1.3.8.1, 1.3.99.-
   Butyryl-CoA + FAD <-> Crotonyl-CoA + FADH2  (cytosol)
   Genes: sld:T261_1742 or fre:Franean1_4497 or gom:D7316_02529 or mhas:MHAS_03063 or stri:C7M71_000615 or tbh:Tbon_09115 or stri:C7M71_004050 or ptb:DER53_04220 or stri:C7M71_000360 or stri:C7M71_026855 or cdo:CDOO_09020 or stri:C7M71_018430 or ngv:CDO52_13495 or aol:S58_21410 or rpa:RPA1710 or rha:RHA1_ro10306 or fnu:FN1424 or sje:AAV35_002160 or hli:HLI_14295 or rpa:RPA1709 or mtc:MT1719 or afl:Aflv_2736 or stri:C7M71_000355

2. Probable Enoyl-Coa Hydratase/Isomerase (rxn34630_c), EC 4.2.1.-, 4.2.1.17, 4.2.1.55
   H2O + Crotonyl-CoA <-> (S)-3-Hydroxybutyryl-CoA  (cytosol)
   Genes: stri:C7M71_029460 or stri:C7M71_000520 or sok:D0B54_16600 or stri:C7M71_000475 or dex:HWD60_13890 or stri:C7M71_008130 or kpul:GXN76_15205 or mdx:BTO20_30905 or oan:Oant_0715 or stri:C7M71_003575 or stri:C7M71_000435 or dor:Desor_2529 or sls:SLINC_8477 or rhh:E0Z06_08640 or stri:C7M71_000405 or rue:DT065_04050 or pdr:H681_14805

3. Long-Chain-3-Hydroxyacyl-Coa Dehydrogenase (rxn27455_c), EC 1.1.1.211, 1.1.1.35
   NAD + (S)-3-Hydroxybutyryl-CoA <-> NADH + H+ + Acetoacetyl-CoA  (cytosol)
   Genes: cbw:RR42_s3042 or rhh:E0Z06_08640

4. Acetyl-Coa C-Acyltransferase, Putative / 3-Ketoacyl-Coa Thiolase, Putative (rxn31210_c), EC 2.3.1.9
   2 Acetyl-CoA <-> CoA + Acetoacetyl-CoA  (cytosol)
   Genes: stri:C7M71_000390 or stri:C7M71_020865 or reh:H16_A2148 or stri:C7M71_026850 or tbh:Tbon_12915 or stri:C7M71_019095 or stri:C7M71_000500 or stri:C7M71_007390

5. (S)-3-Hydroxybutanoyl-CoA 3-epimerase (rxn02345_c), EC 5.1.2.3
   (S)-3-Hydroxybutyryl-CoA <-> (R)-3-Hydroxybutanoyl-CoA  (cytosol)
   Genes: rhh:E0Z06_08640

6. Glutaryl-CoA:(acceptor) 2,3-oxidoreductase (decarboxylating) (rxn01802_c), EC 1.3.99.7
   FAD + H+ + Glutaryl-CoA <-> CO2 + Crotonyl-CoA + FADH2  (cytosol)
   Genes: stri:C7M71_026230

7. Lauroyl-CoA:(acceptor) 2,3-oxidoreductase (rxn31441_c), EC 1.3.3.6, 1.3.99.-, 1.3.99.13
   (2E)-Dodecenoyl-CoA + FADH2 -> Lauroyl-CoA + FAD  (cytosol)
   Genes: sld:T261_1742 or fre:Franean1_4497 or gom:D7316_02529 or mhas:MHAS_03063 or stri:C7M71_000615 or tbh:Tbon_09115 or stri:C7M71_004050 or stri:C7M71_000360 or stri:C7M71_026855 or cdo:CDOO_09020 or stri:C7M71_018430 or ngv:CDO52_13495 or aol:S58_21410 or rpa:RPA1710 or rha:RHA1_ro10306 or rpa:RPA1709 or mtc:MT1719 or stri:C7M71_000355

8. Octanoyl-CoA:oxygen 2-oxidoreductase (rxn31439_c), EC 1.3.3.6, 1.3.99.-, 1.3.99.13
   (2E)-Octenoyl-CoA + FADH2 -> Octanoyl-CoA + FAD  (cytosol)
   Genes: sld:T261_1742 or fre:Franean1_4497 or gom:D7316_02529 or mhas:MHAS_03063 or stri:C7M71_000615 or tbh:Tbon_09115 or stri:C7M71_004050 or stri:C7M71_000360 or stri:C7M71_026855 or cdo:CDOO_09020 or stri:C7M71_018430 or ngv:CDO52_13495 or aol:S58_21410 or rpa:RPA1710 or rha:RHA1_ro10306 or rpa:RPA1709 or mtc:MT1719 or stri:C7M71_000355

9. Decanoyl-CoA:(acceptor) 2,3-oxidoreductase (rxn31451_c), EC 1.3.3.6, 1.3.99.-, 1.3.99.13
   (2E)-Decenoyl-CoA + FADH2 -> Decanoyl-CoA + FAD  (cytosol)
   Genes: sld:T261_1742 or fre:Franean1_4497 or gom:D7316_02529 or mhas:MHAS_03063 or stri:C7M71_000615 or tbh:Tbon_09115 or stri:C7M71_004050 or stri:C7M71_000360 or stri:C7M71_026855 or cdo:CDOO_09020 or stri:C7M71_018430 or ngv:CDO52_13495 or aol:S58_21410 or rpa:RPA1710 or rha:RHA1_ro10306 or rpa:RPA1709 or mtc:MT1719 or stri:C7M71_000355

10. primary_alcohol:NAD+ oxidoreductase (rxn05871_c), EC 1.1.1.1, 1.1.1.71
   1-Alcohol + NAD <-> NADH + H+ + RCHO  (cytosol)
   Genes: ape:APE_1557.1 or rha:RHA1_ro11170 or stri:C7M71_018165 or stri:C7M71_003940 or hpel:HZS54_15060 or ret:RHE_CH00460 or sma:SAVERM_1357

11. Aldehyde:NAD+ oxidoreductase (rxn15053_c), EC 1.2.1.3, 1.2.1.5
   RCHO + H2O + NAD <-> Fatty acid + NADH + 2 H+  (cytosol)
   Genes: cgd:CR3_4330 or stri:C7M71_029985 or sld:T261_0279 or nml:Namu_1348 or sma:SAVERM_2579 or stro:STRMOE7_31445 or ksk:KSE_20400 or stri:C7M71_011010

Genes: cgd:CR3_4330, stri:C7M71_029985, sld:T261_0279, nml:Namu_1348, sma:SAVERM_2579, stro:STRMOE7_31445, ksk:KSE_20400, stri:C7M71_011010, sld:T261_1742, fre:Franean1_4497, gom:D7316_02529, mhas:MHAS_03063, stri:C7M71_000615, tbh:Tbon_09115, stri:C7M71_004050, ptb:DER53_04220, stri:C7M71_000360, stri:C7M71_026855, cdo:CDOO_09020, stri:C7M71_018430, ngv:CDO52_13495, aol:S58_21410, rpa:RPA1710, rha:RHA1_ro10306, fnu:FN1424, sje:AAV35_002160, hli:HLI_14295, rpa:RPA1709, mtc:MT1719, afl:Aflv_2736, stri:C7M71_000355, stri:C7M71_029460, stri:C7M71_000520, sok:D0B54_16600, stri:C7M71_000475, dex:HWD60_13890, stri:C7M71_008130, kpul:GXN76_15205, mdx:BTO20_30905, oan:Oant_0715, stri:C7M71_003575, stri:C7M71_000435, dor:Desor_2529, sls:SLINC_8477, rhh:E0Z06_08640, stri:C7M71_000405, rue:DT065_04050, pdr:H681_14805, stri:C7M71_000390, stri:C7M71_020865, reh:H16_A2148, stri:C7M71_026850, tbh:Tbon_12915, stri:C7M71_019095, stri:C7M71_000500, stri:C7M71_007390, cbw:RR42_s3042, ape:APE_1557.1, rha:RHA1_ro11170, stri:C7M71_018165, stri:C7M71_003940, hpel:HZS54_15060, ret:RHE_CH00460, sma:SAVERM_1357, stri:C7M71_026230